Phosphatidylethanolamine biosynthesis in Anaerobacillus isosaccharinicus

Class: Phospholipid metabolism. Proteins placed by automatic annotation (unreviewed entries).

Other members. Genes: AWH56_000610 (A0A1S2LRU3)
